MapMan bin: RNA processing > pre-RNA splicing > U2-type-intron-specific major spliceosome > U2 small nuclear ribonucleoprotein particle (snRNP) > snRNP-associated protein (SR140)
Species: Oryza sativa Japonica Group
Database: MapMan bin assignment (MapMan store resource 541)
Identifier: 16.1.1.2.9
Parent bin: RNA processing > pre-RNA splicing > U2-type-intron-specific major spliceosome > U2 small nuclear ribonucleoprotein particle (snRNP)

Genes assigned to this bin (1):
- LOC4328504 (protein RRC1)
